Alpha-ribazole biosynthesis in Leptospira alstonii serovar Pingchang str. 80-412

Class: Nucleoside biosynthesis. Proteins placed by automatic annotation (unreviewed entries).

Sub-pathway: alpha-ribazole from 5,6-dimethylbenzimidazole
Step 1 of 2: nicotinate-nucleotide--dimethylbenzimidazole phosphoribosyltransferase (EC 2.4.2.21). Genes: cobT (LEP1GSC193_1013, T0G7X9)
  5,6-dimethylbenzimidazole + nicotinate beta-D-ribonucleotide = alpha-ribazole 5'-phosphate + nicotinate + H(+) [RHEA:11196]
